RNA processing > pre-mRNA splicing > spliceosome-associated non-snRNP factor activities > splicing factor (RSZ21/22)
Olea europaea, MapMan bin assignment (PLAZA 5.0)

Identifier: 16.2.6.4
Parent bin: RNA processing > pre-mRNA splicing > spliceosome-associated non-snRNP factor activities

Genes assigned to this bin (3):
- Oeu018555.1
- Oeu023259.1
- Oeu025432.1
